Propanoate degradation in Eggerthella lenta DSM 2243

Class: Organic acid metabolism. Proteins placed by automatic annotation (unreviewed entries).

Member: 3-isopropylmalate dehydratase (EC 4.2.1.33). Genes: leuC (Elen_0583, C8WM14)
  (2R,3S)-3-isopropylmalate = (2S)-2-isopropylmalate [RHEA:32287]
